XMP biosynthesis via de novo pathway in Kocuria subflava

Class: Purine metabolism. Proteins placed by automatic annotation (unreviewed entries).

Sub-pathway: XMP from IMP
Step 1 of 1: IMP dehydrogenase (EC 1.1.1.205). Genes: guaB (GTW58_08755, A0A846TTA2)
  IMP + NAD(+) + H2O = XMP + NADH + H(+) [RHEA:11708]
